L-isoleucine biosynthesis in Thermolongibacillus altinsuensis

Class: Amino-acid biosynthesis. Proteins placed by automatic annotation (unreviewed entries).

Sub-pathway: 2-oxobutanoate from L-threonine
Step 1 of 1: threonine ammonia-lyase (EC 4.3.1.19). Genes: ilvA (EDD69_11025, A0A4R1QEG9)
  L-threonine = 2-oxobutanoate + NH4(+) [RHEA:22108]

Sub-pathway: L-isoleucine from 2-oxobutanoate
Step 1 of 4: acetolactate synthase (EC 2.2.1.6). Genes: EDD69_103138 (A0A4R1QIL6), EDD69_103139 (A0A4V6NGH8)
  2 pyruvate + H(+) = (2S)-2-acetolactate + CO2 [RHEA:25249]
Step 2 of 4: ketol-acid reductoisomerase (NADP(+)) (EC 1.1.1.86); ketol-acid reductoisomerase [NAD(P)(+)] (EC 1.1.1.383). Genes: ilvC (EDD69_103140, A0A4R1QI46)
  (2R)-2,3-dihydroxy-3-methylbutanoate + NADP(+) = (2S)-2-acetolactate + NADPH + H(+) [RHEA:22068]
  (2R,3R)-2,3-dihydroxy-3-methylpentanoate + NADP(+) = (S)-2-ethyl-2-hydroxy-3-oxobutanoate + NADPH + H(+) [RHEA:13493]
Step 3 of 4: dihydroxy-acid dehydratase (EC 4.2.1.9). Genes: ilvD (EDD69_11046, A0A4R1QKQ4)
  (2R)-2,3-dihydroxy-3-methylbutanoate = 3-methyl-2-oxobutanoate + H2O [RHEA:24809]
  (2R,3R)-2,3-dihydroxy-3-methylpentanoate = (S)-3-methyl-2-oxopentanoate + H2O [RHEA:27694]
Step 4 of 4: branched-chain-amino-acid transaminase (EC 2.6.1.42). Genes: ilvE (EDD69_103136, A0A4R1QQZ5)
  L-valine + 2-oxoglutarate = 3-methyl-2-oxobutanoate + L-glutamate [RHEA:24813]
  L-leucine + 2-oxoglutarate = 4-methyl-2-oxopentanoate + L-glutamate [RHEA:18321]
  L-isoleucine + 2-oxoglutarate = (S)-3-methyl-2-oxopentanoate + L-glutamate [RHEA:24801]
